UDP-N-acetyl-alpha-D-glucosamine biosynthesis in Bifidobacterium mongoliense DSM 21395

Class: Nucleotide-sugar biosynthesis. Proteins placed by automatic annotation (unreviewed entries).

Sub-pathway: UDP-N-acetyl-alpha-D-glucosamine from N-acetyl-alpha-D-glucosamine 1-phosphate
Step 1 of 1: UDP-N-acetylglucosamine diphosphorylase (EC 2.7.7.23); glucosamine-1-phosphate N-acetyltransferase (EC 2.3.1.157). Genes: glmU (BMON_1770, A0A087BS76)
  N-acetyl-alpha-D-glucosamine 1-phosphate + UTP + H(+) = UDP-N-acetyl-alpha-D-glucosamine + diphosphate [RHEA:13509]
  alpha-D-glucosamine 1-phosphate + acetyl-CoA = N-acetyl-alpha-D-glucosamine 1-phosphate + CoA + H(+) [RHEA:13725]
